Biosynthesis of various plant secondary metabolites - Candidatus Electrothrix laxa
KEGG pathway elax00999
Organism: Candidatus Electrothrix laxa (Prokaryotes > Bacteria > Thermodesulfobacteriota > Electrothrix)
Derived from the reference map by orthology, which does not show that the pathway is active here.
Only part of this genome's gene assignments is listed here.
Class: Metabolism > Biosynthesis of other secondary metabolites

## Reactions
L-Methionine => S-Adenosyl-L-methionine. Orthophosphate + Diphosphate + S-Adenosyl-L-methionine <=> ATP + L-Methionine + H2O (R00177, EC 2.5.1.6). Catalysed by S-adenosylmethionine synthetase: metK (KKHLCK_01530).
